A KEGG organism pathway
Organism: Brevundimonas staleyi (Prokaryotes > Bacteria > Alphaproteobacteria > Brevundimonas)
Derived from the reference map by orthology, which does not show that the pathway is active here.

Genes
* ACETK8_16495: D-alanine--D-alanine ligase [K01921; EC 6.3.2.4]
* alr (ACETK8_12040): (GenBank) alanine racemase [K01775; EC 5.1.1.1]
* murF (ACETK8_16585): (GenBank) UDP-N-acetylmuramoyl-tripeptide--D-alanyl-D-alanine ligase [K01929; EC 6.3.2.10]
* mraY (ACETK8_16580): (GenBank) phospho-N-acetylmuramoyl-pentapeptide-transferase [K01000; EC 2.7.8.13]
* murG (ACETK8_16565): (GenBank) undecaprenyldiphospho-muramoylpentapeptide beta-N-acetylglucosaminyltransferase [K02563; EC 2.4.1.227]

Name of this pathway: Vancomycin resistance - Brevundimonas staleyi
KEGG pathway bsta01502
Class: Human Diseases > Drug resistance: antimicrobial

Vancomycin (VCM) is a glycopeptide antibiotic agent that inhibits the synthesis of peptidolgycan in the production of bacterial cell walls. It is active in most Gram-positive bacteria and acts by binding to the D-Ala-D-Ala C-terminus of pentapeptide, thus blocking the addition of subunits to the peptidoglycan backbone. The resistance to VCM was first described among enterococci in the late 1980s in Europe. Subsequently, vancomycin-resistant enteococci (VRE) have been observed in many countries. The genes encoding resistance are carried on plasmids that can tranfer themselves from cell to cell and on tranponsons that can jump from plamids to the chromosome. Up to now, at least six resistance operon types are characterized, namely VanA, VanB, VanC, VanD, VanE and VanG. The VanA and VanB operons are detected on plasmids or in the chromosome, whereas the rest are found in the chromosome. In addition, Streptomyces, which is non-pathogenic, non-glycopeptide-producing actinomycete, also shows high-level resistance to VCM. In Streptomyces, novel genes (vanK and vanJ) are characterized with no counterparts found in the resistance clusters of pathogenic bacteria. The expression of vancomycin resistance pathway is induced by the VanS-VanR two component system, and D-Ala-D-Lac or D-Ala-D-Ser dipsipeptides are formed in place of D-Ala-D-Ala dipeptide. Thus, VCM cannot bind to pentadepsipeptide[D-Lac] or pentadepsipeptide[D-Ser]. The D-Ala-D-Lac variation shows high levels of resistance to VCM, especially in VanA type, wheras the D-Ala-D-Ser variation shows low levels of resistance. The modified pepidoglycan can interact with cross-linking enzymes (PBPs), thus cell wall is successfully formed.
